L-tryptophan biosynthesis in Salirhabdus euzebyi

Class: Amino-acid biosynthesis. Proteins placed by automatic annotation (unreviewed entries).

Sub-pathway: L-tryptophan from chorismate
Step 1 of 5: anthranilate synthase (EC 4.1.3.27). Genes: trpE (HNQ94_003613, A0A841Q9L8)
  chorismate + L-glutamine = anthranilate + pyruvate + L-glutamate + H(+) [RHEA:21732]
Step 2 of 5: anthranilate phosphoribosyltransferase (EC 2.4.2.18). Genes: trpD (HNQ94_003615, A0A841Q9N1)
  N-(5-phospho-beta-D-ribosyl)anthranilate + diphosphate = 5-phospho-alpha-D-ribose 1-diphosphate + anthranilate [RHEA:11768]
Step 3 of 5: phosphoribosylanthranilate isomerase (EC 5.3.1.24). Genes: trpF (HNQ94_003617, A0A841QA78)
  N-(5-phospho-beta-D-ribosyl)anthranilate = 1-(2-carboxyphenylamino)-1-deoxy-D-ribulose 5-phosphate [RHEA:21540]
Step 4 of 5: indole-3-glycerol-phosphate synthase (EC 4.1.1.48). Genes: trpC (HNQ94_003616, A0A841Q9E9)
  1-(2-carboxyphenylamino)-1-deoxy-D-ribulose 5-phosphate + H(+) = (1S,2R)-1-C-(indol-3-yl)glycerol 3-phosphate + CO2 + H2O [RHEA:23476]
Step 5 of 5: tryptophan synthase (EC 4.2.1.20). Genes: trpB (HNQ94_003618, A0A841Q9Z9), trpA (HNQ94_003619, A0A841QA09)
  (1S,2R)-1-C-(indol-3-yl)glycerol 3-phosphate + L-serine = D-glyceraldehyde 3-phosphate + L-tryptophan + H2O [RHEA:10532]
